Tetrahydrofolylpolyglutamate biosynthesis in Pseudozyma hubeiensis SY62

Class: Cofactor biosynthesis. Proteins placed by automatic annotation (unreviewed entries).

Member: tetrahydrofolate synthase (EC 6.3.2.17). Genes: PHSY_000046 (R9NVJ7)
  (6S)-5,6,7,8-tetrahydrofolyl-(gamma-L-Glu)(n) + L-glutamate + ATP = (6S)-5,6,7,8-tetrahydrofolyl-(gamma-L-Glu)(n+1) + ADP + phosphate + H(+) [RHEA:10580]
Other members. Genes: PHSY_002700 (R9PAJ9)
